# Selenocompound metabolism - Halothermothrix orenii
KEGG pathway hor00450
Organism: Halothermothrix orenii (Prokaryotes > Bacteria > Clostridia > Halothermothrix)
The steps and any description are KEGG's general ones. This genome's genes are matched to them by orthology.
Class: Metabolism > Metabolism of other amino acids

## Reactions
* L-Selenocysteine => L-Alanine + Hydrogen selenide. L-Selenocysteine + Reduced acceptor <=> Hydrogen selenide + L-Alanine + Acceptor (R03599, EC 4.4.1.16). Catalysed by cysteine desulfurase / selenocysteine lyase: Hore_20010.
* Selenate => Adenylyl selenate. ATP + Selenate <=> Diphosphate + Adenylyl selenate (R04929, EC 2.7.7.4). Catalysed by sulfate adenylyltransferase: Hore_22660.
* Selenohomocysteine => L-Selenomethionine. Selenohomocysteine + 5-Methyltetrahydropteroyltri-L-glutamate <=> L-Selenomethionine + Tetrahydropteroyltri-L-glutamate (R09365, EC 2.1.1.13). Catalysed by 5-methyltetrahydrofolate--homocysteine methyltransferase: Hore_15360, Hore_19590.
* L-Selenomethionine => Methaneselenol. L-Selenomethionine + H2O <=> Methaneselenol + Ammonia + 2-Oxobutanoate (R04770, EC 4.4.1.11). Catalysed by methionine-gamma-lyase: Hore_08000.
* L-Selenomethionine => Selenomethionyl-tRNA(Met). ATP + L-Selenomethionine + tRNA(Met) <=> AMP + Diphosphate + Selenomethionyl-tRNA(Met) (R04773, EC 6.1.1.10). Catalysed by methionyl-tRNA synthetase: Hore_20300, Hore_05440.
* Selenite => Hydrogen selenide. Hydrogen selenide + 3 NADP+ + 3 H2O <=> Selenite + 3 NADPH + 5 H+ (R03596, EC 1.8.1.9). Catalysed by thioredoxin reductase (NADPH): Hore_20410.
* Methylselenic acid => Methaneselenol. 2 NADPH + 2 H+ + Methylselenic acid <=> 2 NADP+ + 2 H2O + Methaneselenol (R09372, EC 1.8.1.9). Catalysed by thioredoxin reductase (NADPH): Hore_20410.
